# Taurine and hypotaurine metabolism - Clostridium carboxidivorans
KEGG pathway cck00430
Organism: Clostridium carboxidivorans (Prokaryotes > Bacteria > Clostridia > Clostridium)
Projected from a reference pathway through KEGG orthologs, so not all of it need apply to this organism.
Class: Metabolism > Metabolism of other amino acids

Phosphate acetyltransferase-acetate kinase pathway, acetyl-CoA => acetate (module M00579, complete in this genome):
1) Acetyl-CoA <=> Acetyl phosphate. Acetyl-CoA + Orthophosphate <=> CoA + Acetyl phosphate (R00230, EC 2.3.1.8). Catalysed by phosphate acetyltransferase: Ccar_00690; putative phosphotransacetylase: Ccar_06080, Ccar_14710, Ccar_18970.
2) Acetyl phosphate <=> Acetate. ATP + Acetate <=> ADP + Acetyl phosphate (R00315, EC 2.7.2.1). Catalysed by acetate kinase: Ccar_00695.

Further reactions:
- Taurine => 5-L-Glutamyl-taurine. (5-L-Glutamyl)-peptide + Taurine <=> Peptide + 5-L-Glutamyl-taurine (R01687, EC 2.3.2.2). Catalysed by gamma-glutamyltranspeptidase / glutathione hydrolase: Ccar_09795.

Modules complete in this genome:
- Phosphate acetyltransferase-acetate kinase pathway, acetyl-CoA => acetate (M00579)
